Fatty Acid Metabolism in Vibrio scophthalmi VS 12
Subsystem of EMBL GEMs Vibrio scophthalmi VS 12, a genome-scale metabolic model of Vibrio scophthalmi VS 12. It holds 5 reactions and 5 genes.
The model file names no subsystems; reactions are grouped by the subsystem or pathway that their identifiers have in BiGG, VMH, KEGG or MetaCyc, so a group may be only a fragment of its pathway.

reaction | equation | compartment | EC | gene rule | PMID
DESAT16: Palmitoyl CoA desaturase  n C160CoA   n C161CoA | H+ + NADPH + O2 + Palmitoyl-CoA (n-C16:0CoA) -> 2 H2O + Hexadecenoyl-CoA (n-C16:1CoA) + NADP+ | cytosol | 1.14.19.1 | WP_065431676.1 | -
DESAT18: Stearoyl CoA desaturase  n C180CoA   n C181CoA | H+ + NADPH + O2 + Stearoyl-CoA (n-C18:0CoA) -> 2 H2O + NADP+ + Octadecenoyl-CoA (n-C18:1CoA) | cytosol | 1.14.19.1 | WP_065431676.1 | -
FAO1: Fatty acid oxidation (tetradecanoate) | ATP + 7 CoA + 6 FAD + 6 H2O + 6 NAD+ + Tetradecanoate (n-C14:0) -> 7 Acetyl-CoA + AMP + 6 FADH2 + 6 H+ + 6 NADH + Diphosphate | cytosol | - | WP_065429590.1 and WP_065429591.1 and WP_065429917.1 and fadD | -
FAO2: Fatty acid oxidation (n-C16:0) | ATP + 8 CoA + 7 FAD + 7 H2O + Hexadecanoate (n-C16:0) + 7 NAD+ -> 8 Acetyl-CoA + AMP + 7 FADH2 + 7 H+ + 7 NADH + Diphosphate | cytosol | - | WP_065429590.1 and WP_065429591.1 and WP_065429917.1 and fadD | -
FAO3: Fatty acid oxidation (octadecanoate) | ATP + 9 CoA + 8 FAD + 8 H2O + 8 NAD+ + Octadecanoate (n-C18:0) -> 9 Acetyl-CoA + AMP + 8 FADH2 + 8 H+ + 8 NADH + Diphosphate | cytosol | - | WP_065429590.1 and WP_065429591.1 and WP_065429917.1 and fadD | -